A KEGG organism pathway
Organism: Phalacrocorax aristotelis (European shag) (Eukaryotes > Animals > Birds > other Neoaves)
Derived from the reference map by orthology, which does not show that the pathway is active here.
Only part of this genome's gene assignments is listed here.

## Genes
  FUT8 (142062658): glycoprotein 6-alpha-L-fucosyltransferase [K00717; EC 2.4.1.68]
  B3GNT2 (142055002): N-acetyllactosaminide beta-1,3-N-acetylglucosaminyltransferase [K00741; EC 2.4.1.149]
  ST3GAL1 (142053779): beta-galactoside alpha-2,3-sialyltransferase (sialyltransferase 4A) [K00780; EC 2.4.3.2, 2.4.3.4]
  ST3GAL3 (142059252): N-acetyllactosaminide alpha-2,3-sialyltransferase (sialyltransferase 6) [K00781; EC 2.4.3.6]
  CHST1 (142062708): keratan sulfate 6-sulfotransferase 1 [K01022; EC 2.8.2.21]
  ST3GAL2 (142061142): beta-galactoside alpha-2,3-sialyltransferase (sialyltransferase 4B) [K03368; EC 2.4.3.2, 2.4.3.4]
  CHST2 (142059788): carbohydrate 6-sulfotransferase 2 [K04745; EC 2.8.2.-]
  142060788: carbohydrate 6-sulfotransferase 4 [K04746; EC 2.8.2.-]
  B4GALT1 (142049942): beta-1,4-galactosyltransferase 1 [K07966; EC 2.4.1.22, 2.4.1.90, 2.4.1.38, 2.4.1.-]
  B4GALT2 (142059247): beta-1,4-galactosyltransferase 2 [K07967; EC 2.4.1.22, 2.4.1.90, 2.4.1.38, 2.4.1.-]
  B4GALT3 (142048381): beta-1,4-galactosyltransferase 3 [K07968; EC 2.4.1.90, 2.4.1.38, 2.4.1.-]
  142063274: beta-1,4-galactosyltransferase 3 [K07968; EC 2.4.1.90, 2.4.1.38, 2.4.1.-]
  B4GALT4 (142063264): beta-1,4-galactosyltransferase 4 [K07969; EC 2.4.1.90, 2.4.1.275, 2.4.1.-]
  B3GNT7 (142059858): beta-1,3-N-acetylglucosaminyltransferase 7 [K09664; EC 2.4.1.-]
  142060787: carbohydrate 6-sulfotransferase 6 [K09671; EC 2.8.2.-]

The pathway described above: Glycosaminoglycan biosynthesis - keratan sulfate - Phalacrocorax aristotelis (European shag)
KEGG pathway parx00533
Class: Metabolism > Glycan biosynthesis and metabolism

Keratan sulfate (KS) is a glycosaminoglycan with the basic disaccharide unit of N-acetyllactosamine, Gal(b1-4)GlcNAc(b1-3), with sulfate esters at C-6 of GlcNAc and Gal residues. There are two types of KS distinguished by the protein linkage: type I for N-linked via the N-glycan core structure and type II for O-linked via the O-glycan core 2 structure.
